Organism: Trochodendron aralioides
Source: MapMan bin assignment (PLAZA 5.0)

Genes assigned to this bin (2):
- TAR371G1203
- TAR629G3320

MapMan bin: Secondary metabolism > terpenoids > carotenoid biosynthesis > xanthophylls > neoxanthin synthase (ABA4)
Identifier: 9.1.6.2.4
Parent bin: Secondary metabolism > terpenoids > carotenoid biosynthesis > xanthophylls
